5-methoxycarbonylmethyl-2-thiouridine-tRNA biosynthesis in Hanseniaspora opuntiae

Class: tRNA modification. Proteins placed by automatic annotation (unreviewed entries).

Member: tRNA carboxymethyluridine synthase (EC 2.3.1.311). Genes: AWRI3578_g3785 (A0A1E5R2Z6)
  uridine(34) in tRNA + acetyl-CoA + S-adenosyl-L-methionine + H2O = 5-(carboxymethyl)uridine(34) in tRNA + 5'-deoxyadenosine + L-methionine + CoA + 2 H(+) [RHEA:61020]
Other members. Genes: AWRI3578_g3799 (A0A1E5R3E4), AWRI3578_g2900 (A0A1E5R8X4), NCS6 (AWRI3578_g2980, A0A1E5R9N0), URM1 (AWRI3578_g2385, A0A1E5RG00), NCS2 (AWRI3578_g2202, A0A1E5RMV3), AWRI3578_g590 (A0A1E5RXB0), AWRI3578_g562 (A0A1E5RXI4)
